L-rhamnose degradation in Victivallis lenta

Class: Carbohydrate degradation. Proteins placed by automatic annotation (unreviewed entries).

Sub-pathway: glycerone phosphate from L-rhamnose
Step 1 of 3: L-rhamnose isomerase (EC 5.3.1.14). Genes: rhaA (FYJ85_06700, A0A844G1D8), rhaA (FYJ85_04825, A0A844G1J1), rhaA (FYJ85_18005, A0A844G7T8)
  L-rhamnopyranose = L-rhamnulose [RHEA:23160]
